Urate degradation in Pseudomonas bharatica CSV86

Class: Purine metabolism. Proteins placed by automatic annotation (unreviewed entries).

Sub-pathway: (S)-allantoin from urate
Step 3 of 3: 2-oxo-4-hydroxy-4-carboxy-5-ureidoimidazoline decarboxylase (EC 4.1.1.97). Genes: uraD (CSV86_015675, L1M5C0)
  5-hydroxy-2-oxo-4-ureido-2,5-dihydro-1H-imidazole-5-carboxylate + H(+) = (S)-allantoin + CO2 [RHEA:26301]
